Lipoprotein biosynthesis (signal peptide cleavage) in Marinobacter persicus

Class: Protein modification. Proteins placed by automatic annotation (unreviewed entries).

Other members. Genes: lspA (SAMN05216429_101397, A0A1I3Q481), lspA (SAMN05216429_103102, A0A1I3RYH1), lspA (SAMN05216429_11122, A0A1I3X4I4)
